MapMan bin: Vesicle trafficking > multi-pathway trafficking regulation > vesicle tethering > HOPS/CORVET tethering complexes > CORVET-specific component VPS8
Species: Glycine max
Database: MapMan bin assignment (MapMan store resource 533)
Identifier: 22.5.2.9.8
Parent bin: Vesicle trafficking > multi-pathway trafficking regulation > vesicle tethering > HOPS/CORVET tethering complexes

Genes assigned to this bin (2):
- LOC100780869 (vacuolar protein sorting-associated protein 8 homolog)
- LOC100785710 (vacuolar protein sorting-associated protein 8 homolog)
